One subsystem of Psychrobacter_glaciei_S2_bc02_testmultiplegenomes (TheMEMOLab/SalmonMicrobialGenomeAtlas_SMGA), a genome-scale metabolic model of Psychrobacter glaciei: 19 reactions and 18 genes.
The model file names no subsystems; reactions are grouped by the subsystem or pathway that their identifiers have in BiGG, VMH, KEGG or MetaCyc, so a group may be only a fragment of its pathway.

1. L arogenate NAD plus oxidoreductase, EC 1.3.1.43, 1.3.1.79
   Nicotinamide adenine dinucleotide + L-Arogenate => CO2 + Nicotinamide adenine dinucleotide - reduced + L-Tyrosine  (cytosol)
   Genes: Psychrobacter_glaciei_S2_bc02__testmultiplegenomes.RAST.CDS.171

2. Phosphoenolpyruvate D erythrose 4 phosphate C 1 carboxyvinyltransferase phosphate hydrolysing 2 carboxy 2 oxoethyl forming, EC 2.5.1.54, 4.1.2.15
   H2O + Phosphoenolpyruvate + D-Erythrose 4-phosphate => Phosphate + 2-Dehydro-3-deoxy-D-arabino-heptonate 7-phosphate  (cytosol)
   Genes: Psychrobacter_glaciei_S2_bc02__testmultiplegenomes.RAST.CDS.63

3. 2 Dehydro 3 deoxy D arabino heptonate 7 phosphate phosphate lyase cyclyzing, EC 4.2.3.4
   2-Dehydro-3-deoxy-D-arabino-heptonate 7-phosphate => Phosphate + 3-Dehydroquinate  (cytosol)
   Genes: Psychrobacter_glaciei_S2_bc02__testmultiplegenomes.RAST.CDS.1567 or Psychrobacter_glaciei_S2_bc02__testmultiplegenomes.RAST.CDS.1568

4. 3 Dehydroquinate hydro lyase, EC 4.2.1.10
   3-Dehydroquinate => H2O + 3-Dehydroshikimate  (cytosol)
   Genes: Psychrobacter_glaciei_S2_bc02__testmultiplegenomes.RAST.CDS.689

5. Shikimate NADP plus 3 oxidoreductase, EC 1.1.1.25, 1.1.1.282
   Nicotinamide adenine dinucleotide phosphate + Shikimate <=> H+ + Nicotinamide adenine dinucleotide phosphate - reduced + 3-Dehydroshikimate  (cytosol)
   Genes: Psychrobacter_glaciei_S2_bc02__testmultiplegenomes.RAST.CDS.2192

6. ATP shikimate 3 phosphotransferase, EC 2.7.1.71
   ATP + Shikimate => H+ + ADP + Shikimate 5-phosphate  (cytosol)
   Genes: Psychrobacter_glaciei_S2_bc02__testmultiplegenomes.RAST.CDS.1569

7. Phosphoenolpyruvate 3 phosphoshikimate 5 O 1 carboxyvinyl transferase, EC 2.5.1.19
   Phosphoenolpyruvate + Shikimate 5-phosphate <=> Phosphate + 5-O-(1-Carboxyvinyl)-3-phosphoshikimate  (cytosol)
   Genes: Psychrobacter_glaciei_S2_bc02__testmultiplegenomes.RAST.CDS.171 or Psychrobacter_glaciei_S2_bc02__testmultiplegenomes.RAST.CDS.171

8. 5 O 1 Carboxyvinyl 3 phosphoshikimate phosphate lyase chorismate forming, EC 4.2.3.5
   5-O-(1-Carboxyvinyl)-3-phosphoshikimate => Phosphate + Chorismate  (cytosol)
   Genes: Psychrobacter_glaciei_S2_bc02__testmultiplegenomes.RAST.CDS.3035

9. chorismate pyruvate lyase amino accepting anthranilate forming, EC 4.1.3.27
   Ammonium + Chorismate => H2O + H+ + Pyruvate + Anthranilate  (cytosol)
   Genes: (Psychrobacter_glaciei_S2_bc02__testmultiplegenomes.RAST.CDS.1256 or Psychrobacter_glaciei_S2_bc02__testmultiplegenomes.RAST.CDS.641) and (Psychrobacter_glaciei_S2_bc02__testmultiplegenomes.RAST.CDS.1255 or Psychrobacter_glaciei_S2_bc02__testmultiplegenomes.RAST.CDS.2590)

10. N 5 Phospho D ribosylanthranilate pyrophosphate phosphoribosyl transferase, EC 2.4.2.18
   5-Phospho-alpha-D-ribose 1-diphosphate + Anthranilate => H+ + Diphosphate + N-(5-Phospho-D-ribosyl)anthranilate  (cytosol)
   Genes: Psychrobacter_glaciei_S2_bc02__testmultiplegenomes.RAST.CDS.642

11. N 5 Phospho beta D ribosylanthranilate ketol isomerase, EC 5.3.1.24
   N-(5-Phospho-D-ribosyl)anthranilate <=> 1-(2-Carboxyphenylamino)-1-deoxy-D-ribulose 5-phosphate  (cytosol)
   Genes: Psychrobacter_glaciei_S2_bc02__testmultiplegenomes.RAST.CDS.2691

12. 1 2 Carboxyphenylamino 1 deoxy D ribulose 5 phosphate carboxy lyasecyclizing, EC 4.1.1.48
   H+ + 1-(2-Carboxyphenylamino)-1-deoxy-D-ribulose 5-phosphate => H2O + CO2 + C'-(3-Indolyl)-glycerol 3-phosphate  (cytosol)
   Genes: Psychrobacter_glaciei_S2_bc02__testmultiplegenomes.RAST.CDS.643

13. 1S 2R 1 C indol 3 ylglycerol 3 phosphate D glyceraldehyde 3 phosphate lyase, EC 4.1.2.8, 4.2.1.20
   C'-(3-Indolyl)-glycerol 3-phosphate <=> Indole + Glyceraldehyde 3-phosphate  (cytosol)
   Genes: Psychrobacter_glaciei_S2_bc02__testmultiplegenomes.RAST.CDS.2692 and Psychrobacter_glaciei_S2_bc02__testmultiplegenomes.RAST.CDS.2694

14. L serine hydro lyase adding indole L tryptophan forming, EC 4.2.1.122, 4.2.1.20
   L-Serine + Indole => H2O + L-Tryptophan  (cytosol)
   Genes: Psychrobacter_glaciei_S2_bc02__testmultiplegenomes.RAST.CDS.2692 and Psychrobacter_glaciei_S2_bc02__testmultiplegenomes.RAST.CDS.2694

15. Chorismate pyruvate lyase amino accepting, EC 4.1.3.27
   L-Glutamine + Chorismate => H+ + Pyruvate + L-Glutamate + Anthranilate  (cytosol)
   Genes: (Psychrobacter_glaciei_S2_bc02__testmultiplegenomes.RAST.CDS.2590 or Psychrobacter_glaciei_S2_bc02__testmultiplegenomes.RAST.CDS.1255) and (Psychrobacter_glaciei_S2_bc02__testmultiplegenomes.RAST.CDS.1256 or Psychrobacter_glaciei_S2_bc02__testmultiplegenomes.RAST.CDS.641)

16. Chorismate pyruvatemutase, EC 5.4.99.5
   Chorismate => Prephenate  (cytosol)
   Genes: Psychrobacter_glaciei_S2_bc02__testmultiplegenomes.RAST.CDS.169 or Psychrobacter_glaciei_S2_bc02__testmultiplegenomes.RAST.CDS.169

17. prephenate hydro lyase decarboxylating phenylpyruvate forming, EC 4.2.1.51, 4.2.1.91
   H+ + Prephenate => H2O + CO2 + Phenylpyruvate  (cytosol)
   Genes: Psychrobacter_glaciei_S2_bc02__testmultiplegenomes.RAST.CDS.169 or Psychrobacter_glaciei_S2_bc02__testmultiplegenomes.RAST.CDS.169

18. Prephenate NAD plus oxidoreductasedecarboxylating, EC 1.3.1.12
   Nicotinamide adenine dinucleotide + Prephenate => CO2 + Nicotinamide adenine dinucleotide - reduced + 3-(4-Hydroxyphenyl)pyruvate  (cytosol)
   Genes: Psychrobacter_glaciei_S2_bc02__testmultiplegenomes.RAST.CDS.171 or Psychrobacter_glaciei_S2_bc02__testmultiplegenomes.RAST.CDS.171

19. Prephenate NADP plus oxidoreductasedecarboxylating, EC 1.3.1.13
   Nicotinamide adenine dinucleotide phosphate + Prephenate => CO2 + Nicotinamide adenine dinucleotide phosphate - reduced + 3-(4-Hydroxyphenyl)pyruvate  (cytosol)
   Genes: Psychrobacter_glaciei_S2_bc02__testmultiplegenomes.RAST.CDS.171

Genes: Psychrobacter_glaciei_S2_bc02__testmultiplegenomes.RAST.CDS.2692, Psychrobacter_glaciei_S2_bc02__testmultiplegenomes.RAST.CDS.2694, Psychrobacter_glaciei_S2_bc02__testmultiplegenomes.RAST.CDS.171, Psychrobacter_glaciei_S2_bc02__testmultiplegenomes.RAST.CDS.1256, Psychrobacter_glaciei_S2_bc02__testmultiplegenomes.RAST.CDS.641, Psychrobacter_glaciei_S2_bc02__testmultiplegenomes.RAST.CDS.1255, Psychrobacter_glaciei_S2_bc02__testmultiplegenomes.RAST.CDS.2590, Psychrobacter_glaciei_S2_bc02__testmultiplegenomes.RAST.CDS.642, Psychrobacter_glaciei_S2_bc02__testmultiplegenomes.RAST.CDS.169, Psychrobacter_glaciei_S2_bc02__testmultiplegenomes.RAST.CDS.3035, Psychrobacter_glaciei_S2_bc02__testmultiplegenomes.RAST.CDS.63, Psychrobacter_glaciei_S2_bc02__testmultiplegenomes.RAST.CDS.1569, Psychrobacter_glaciei_S2_bc02__testmultiplegenomes.RAST.CDS.2192, Psychrobacter_glaciei_S2_bc02__testmultiplegenomes.RAST.CDS.1567, Psychrobacter_glaciei_S2_bc02__testmultiplegenomes.RAST.CDS.1568, Psychrobacter_glaciei_S2_bc02__testmultiplegenomes.RAST.CDS.689, Psychrobacter_glaciei_S2_bc02__testmultiplegenomes.RAST.CDS.643, Psychrobacter_glaciei_S2_bc02__testmultiplegenomes.RAST.CDS.2691

Subsystem: Phenylalanine, tyrosine and tryptophan biosynthesis